# Dlg2
Organism: Mus musculus (translated from human by orthology)
Evidence: text mining, prediction, high-throughput screens or automatic expansion of pathway diagrams; not curated as such by hand
Identifier: A0A571BEZ4

Text-mined or predicted regulation:
1. E2f4 (Transcription factor E2F4) regulates transcription of Dlg2 [HTRIdb, PAZAR, DoRothEA confidence D; PMID 17531812]
2. Egr1 (Early growth response protein 1) regulates transcription of Dlg2 [PAZAR, DoRothEA confidence D; PMID 20690147]
3. Znf263 (Zinc finger protein 263) regulates transcription of Dlg2 [PAZAR, DoRothEA confidence D; PMID 19887448]
4. Transcription factors without a cited paper, each regulates transcription of Dlg2: Ahr, Arnt, Ascl1, Bmal1, Cebpb, Cebpg, Eomes, Erg, Foxa2, Foxp1, Gabpa, Gata6, Grhl2, Gtf2b, Hif1a, Irf4, Lhx2, Mafb, Ncoa2, Ncoa3, Nme2, Nr3c1, Onecut1, Otx2, Pax8, Pdx1, Pou4f2, Pou5f1, Six2, Smad3, Sox11, Spi1, Spib, Terf2, Zfp273, Zfp457, Zfp58, Zfp595, Zfp708, Zfp738, Zfp85, Znf728, Znf750, Zzz3 [ReMap, DoRothEA confidence D]; Ar, Cebpa, Ctcf, Foxa1, Gata3, Sox2, Tfap2c [PAZAR, ReMap, DoRothEA confidence B]; Cdx2, Hoxb13, Maff, Mafk [JASPAR, ReMap, DoRothEA confidence C]; E2f1, Ets1, Fos, Mitf, Prdm14, Runx1, Stat1, Tal1, Tp53 [PAZAR, DoRothEA confidence D]; Esr1, Gata2 [JASPAR, PAZAR, ReMap, DoRothEA confidence B]; Esrra, Pgr [ARACNe-GTEx, ReMap, DoRothEA confidence C]; Hnf4a [JASPAR, PAZAR, DoRothEA confidence C]; Nanog, Prdm1 [HOCOMOCO, ReMap, DoRothEA confidence C]